Organism: Thalassoglobus neptunius. Proteins placed by automatic annotation (unreviewed entries).

Sub-pathway: (S)-dihydroorotate from bicarbonate
Step 1 of 3: carbamoyl-phosphate synthase (glutamine-hydrolyzing) (EC 6.3.5.5); glutaminase (EC 3.5.1.2). Genes: carA (KOR42_13410, A0A5C5X6T2)
  hydrogencarbonate + L-glutamine + 2 ATP + H2O = carbamoyl phosphate + L-glutamate + 2 ADP + phosphate + 2 H(+) [RHEA:18633]
  L-glutamine + H2O = L-glutamate + NH4(+) [RHEA:15889]
Step 1 of 3: carbamoyl-phosphate synthase (glutamine-hydrolyzing) (EC 6.3.5.5); carbamoyl-phosphate synthase (ammonia) (EC 6.3.4.16). Genes: carB (KOR42_49050, A0A5C5VT33)
  hydrogencarbonate + L-glutamine + 2 ATP + H2O = carbamoyl phosphate + L-glutamate + 2 ADP + phosphate + 2 H(+) [RHEA:18633]
  hydrogencarbonate + NH4(+) + 2 ATP = carbamoyl phosphate + 2 ADP + phosphate + 2 H(+) [RHEA:18029]
Step 2 of 3: aspartate carbamoyltransferase (EC 2.1.3.2). Genes: pyrB (KOR42_49820, A0A5C5VND4)
  carbamoyl phosphate + L-aspartate = N-carbamoyl-L-aspartate + phosphate + H(+) [RHEA:20013]
Step 3 of 3: dihydroorotase (EC 3.5.2.3). Genes: pyrC_2 (KOR42_49810, A0A5C5VQ25)
  (S)-dihydroorotate + H2O = N-carbamoyl-L-aspartate + H(+) [RHEA:24296]

Sub-pathway: UMP from orotate
Step 1 of 2: orotate phosphoribosyltransferase (EC 2.4.2.10). Genes: pyrE (KOR42_13660, A0A5C5X5G8)
  orotidine 5'-phosphate + diphosphate = orotate + 5-phospho-alpha-D-ribose 1-diphosphate [RHEA:10380]
Step 2 of 2: orotidine-5'-phosphate decarboxylase (EC 4.1.1.23). Genes: pyrF (KOR42_28500, A0A5C5WWY7)
  orotidine 5'-phosphate + H(+) = UMP + CO2 [RHEA:11596]

Not placed at a step:
Member. Genes: pyrD_2 (KOR42_30110, A0A5C5WPZ2)
  (S)-dihydroorotate + A = orotate + AH2 [RHEA:18073]
Other members. Genes: pyrD_1 (KOR42_29660, A0A5C5WPC9)

Pathway: UMP biosynthesis via de novo pathway (pyrimidine metabolism) in Thalassoglobus neptunius.
